Pathway: Biosynthesis of unsaturated fatty acids - Usitatibacter palustris
KEGG pathway upl01040
Organism: Usitatibacter palustris (Prokaryotes > Bacteria > Betaproteobacteria > Usitatibacter)
Genes are placed on KEGG's reference pathway by orthology. The organism may not use every step.
Class: Metabolism > Lipid metabolism

Reactions
Palmitoyl-CoA => Hexadecanoic acid. Palmitoyl-CoA + H2O <=> CoA + Hexadecanoic acid (R01274, EC 3.1.2.2, 3.1.2.-). Catalysed by acyl-CoA thioesterase I: tesA_1 (DSM104440_02319), tesA_2 (DSM104440_02688); acyl-CoA thioesterase: DSM104440_00725.
Stearoyl-CoA => Oleoyl-CoA. Stearoyl-CoA + 2 Ferrocytochrome b5 + Oxygen + 2 H+ <=> Oleoyl-CoA + 2 Ferricytochrome b5 + 2 H2O (R02222, EC 1.14.19.1). Catalysed by stearoyl-CoA desaturase (Delta-9 desaturase): DSM104440_00524, DSM104440_00810.
Palmitoyl-CoA => Palmitoleoyl-CoA. Palmitoyl-CoA + 2 Ferrocytochrome b5 + Oxygen + 2 H+ <=> Palmitoleoyl-CoA + 2 Ferricytochrome b5 + 2 H2O (R12173, EC 1.14.19.1). Catalysed by stearoyl-CoA desaturase (Delta-9 desaturase): DSM104440_00524, DSM104440_00810.
